Organism: Phyllostachys edulis
Source: MapMan bin assignment (PLAZA 5.0)

Catalytic component PP4c (2):
PH02Gene32980, PH02Gene35372

Regulatory component PP4R2L (2):
PH02Gene28024, PH02Gene47612

Regulatory component PP4R3 (4):
PH02Gene45881, PH02Gene26350, PH02Gene45989, PH02Gene25317

MapMan bin: Protein modification > phosphorylation > protein serine/threonine phosphatase superfamily > PPP Fe-Zn-dependent phosphatase families > PP4-class phosphatase complex
Identifier: 18.4.25.1.3
Parent bin: Protein modification > phosphorylation > protein serine/threonine phosphatase superfamily > PPP Fe-Zn-dependent phosphatase families
Child terms with annotated genes: Protein modification > phosphorylation > protein serine/threonine phosphatase superfamily > PPP Fe-Zn-dependent phosphatase families > PP4-class phosphatase complex > catalytic component PP4c (2); Protein modification > phosphorylation > protein serine/threonine phosphatase superfamily > PPP Fe-Zn-dependent phosphatase families > PP4-class phosphatase complex > regulatory component PP4R2L (2); Protein modification > phosphorylation > protein serine/threonine phosphatase superfamily > PPP Fe-Zn-dependent phosphatase families > PP4-class phosphatase complex > regulatory component PP4R3 (4)
